Lipid metabolism > fatty acid biosynthesis > citrate shuttle > ATP-dependent citrate lyase heterodimer > beta chain
Utricularia gibba, MapMan bin assignment (PLAZA 5.0)

Identifier: 5.1.1.2.2
Parent bin: Lipid metabolism > fatty acid biosynthesis > citrate shuttle > ATP-dependent citrate lyase heterodimer

Genes assigned to this bin (1):
- unitig_26.g10628
